# rtn4rl2a
Organism: Danio rerio

Ligands in cell-cell communication lists:
adgrb1a: listed by ConnectomeDB2025; inferred from the human pair; PMID 30477585
mag: listed by ConnectomeDB2025; inferred from the human pair; PMID 15673660